Polyketide sugar unit biosynthesis - Eggerthella guodeyinii
KEGG pathway egd00523
Organism: Eggerthella guodeyinii (Prokaryotes > Bacteria > Actinomycetota > Eggerthella)
Genes are placed on KEGG's reference pathway by orthology. The organism may not use every step.
Class: Metabolism > Metabolism of terpenoids and polyketides

dTDP-L-Rha biosynthesis, Glc-1P => dTDP-L-Rha (module M00793, partly present)
(1) D-Glucose 1-phosphate => dTDP-glucose. dTTP + D-Glucose 1-phosphate <=> Diphosphate + dTDP-glucose (R02328, EC 2.7.7.24). Catalysed by glucose-1-phosphate thymidylyltransferase: rfbA (GS424_014020).
(2) dTDP-glucose => dTDP-4-oxo-6-deoxy-D-glucose. dTDP-glucose <=> dTDP-4-oxo-6-deoxy-D-glucose + H2O (R06513, EC 4.2.1.46). Catalysed by dTDP-glucose 4,6-dehydratase: rfbB (GS424_014015).
(3) dTDP-4-oxo-6-deoxy-D-glucose => dTDP-4-dehydro-beta-L-rhamnose. Reaction R06514. No gene is listed for this step.
(4) dTDP-4-dehydro-beta-L-rhamnose => dTDP-L-rhamnose. Reaction R02777. No gene is listed for this step.
